Hydrogen sulfide biosynthesis in Paraburkholderia caffeinitolerans

Class: Sulfur metabolism. Proteins placed by automatic annotation (unreviewed entries).

Sub-pathway: sulfite from sulfate
Step 1 of 3: sulfate adenylyltransferase (EC 2.7.7.4). Genes: cysD_2 (LMG28688_00439, A0A6J5FE23)
  sulfate + ATP + H(+) = adenosine 5'-phosphosulfate + diphosphate [RHEA:18133]
Step 1 of 3: sulfate adenylyltransferase (EC 2.7.7.4); adenylyl-sulfate kinase (EC 2.7.1.25). Genes: cysNC (LMG28688_00440, A0A6J5FH56)
  sulfate + ATP + H(+) = adenosine 5'-phosphosulfate + diphosphate [RHEA:18133]
  adenosine 5'-phosphosulfate + ATP = 3'-phosphoadenylyl sulfate + ADP + H(+) [RHEA:24152]
Step 2 of 3: adenylyl-sulfate kinase (EC 2.7.1.25). Genes: cysC (LMG28688_00229, A0A6J5FAS1)
  adenosine 5'-phosphosulfate + ATP = 3'-phosphoadenylyl sulfate + ADP + H(+) [RHEA:24152]
